# Glycine, serine and threonine metabolism - Treponema medium
KEGG pathway tmed00260
Organism: Treponema medium (Prokaryotes > Bacteria > Spirochaetota > Treponema)
The steps and any description are KEGG's general ones. This genome's genes are matched to them by orthology.
Class: Metabolism > Amino acid metabolism

Reactions
- O-Phospho-L-homoserine => L-Threonine. O-Phospho-L-homoserine + H2O <=> L-Threonine + Orthophosphate (R01466, EC 4.2.3.1). Catalysed by threonine synthase: DWB79_04155, DWB79_09050.
- L-Serine => Pyruvate. L-Serine <=> Pyruvate + Ammonia (R00220, EC 4.3.1.17). Catalysed by L-serine dehydratase: sdaAB (DWB79_09985), sdaAA (DWB79_09990).
- L-Threonine <=> Glycine. L-Threonine <=> Glycine + Acetaldehyde (R00751, EC 4.1.2.48). Catalysed by threonine aldolase: DWB79_07445, DWB79_09845.
- Glycine <=> L-2-Amino-3-oxobutanoic acid. Acetyl-CoA + Glycine <=> CoA + L-2-Amino-3-oxobutanoic acid (R00371, EC 2.3.1.29). Catalysed by glycine C-acetyltransferase: DWB79_04415.
- Glycine => Guanidinoacetate. L-Arginine + Glycine <=> L-Ornithine + Guanidinoacetate (R00565, EC 2.1.4.1). Catalysed by glycine amidinotransferase: DWB79_06760.
- Glycine <=> L-Allothreonine. L-Allothreonine <=> Glycine + Acetaldehyde (R06171, EC 4.1.2.48). Catalysed by threonine aldolase: DWB79_07445, DWB79_09845.
- D-Glycerate <=> Hydroxypyruvate. D-Glycerate + NAD+ <=> Hydroxypyruvate + NADH + H+ (R01388, EC 1.1.1.29). Catalysed by glycerate dehydrogenase: DWB79_11665.
- 2-Phospho-D-glycerate <=> 3-Phospho-D-glycerate (R01518, EC 5.4.2.11). Catalysed by 2,3-bisphosphoglycerate-dependent phosphoglycerate mutase: DWB79_09720.
